A pathway in Equus caballus.

How the pathway is wired:
- Acetyl-CoA -> [Mitochondrial beta-oxidation of fatty acids]
- Acetyl-CoA => acetoacetyl-CoA (catalysed by ACAT1; Rhea 21037)
- Acetyl-CoA => 3-hydroxy-3-methylglutaryl-CoA (Rhea 10190; TESTCASE: Annotated with Rhea ID in opposite direction; should be RHEA:10189)
- Acetyl-CoA is linked to Acetyl-CoA
- acetoacetyl-CoA => 3-hydroxy-3-methylglutaryl-CoA (Rhea 10189)
- 3-hydroxy-3-methylglutaryl-CoA => Acetyl-CoA + acetoacetate (catalysed by HMGCL; Rhea 24405)
- Acetyl-CoA => acetoacetyl-CoA (catalysed by ACAT2; Rhea 21037; TESTCASE: side metabolite not connected to conversion interaction (compared to ACAT1 interaction))
- Acetyl-CoA => 3-hydroxy-3-methylglutaryl-CoA (catalysed by HMGCS1)
- acetoacetyl-CoA => 3-hydroxy-3-methylglutaryl-CoA (catalysed by HMGCS1)
- 3-hydroxy-3-methylglutaryl-CoA => mevalonate (catalysed by HMGCR; Rhea 15991; PMID 23898905)
- Acetyl-CoA => acetoacetyl-CoA + HS-CoA (catalysed by ACAT1; Rhea 21037; PMID 23898905)
- acetoacetyl-CoA + Acetyl-CoA => 3-hydroxy-3-methylglutaryl-CoA (catalysed by HMGCS1; Rhea 10189; PMID 23898905)
- 3-hydroxy-3-methylglutaryl-CoA + NAD(P)H => mevaldyl-CoA + NAD(P)+ (catalysed by HMGCR; PMID 28910500, 23898905)
- mevaldyl-CoA => 3-hydroxy-3-methylglutaryl-CoA + H⁺ (PMID 28910500, 23898905)
- mevaldyl-CoA => mevaldyl + HS-CoA + H⁺ (catalysed by HMGCR; PMID 23898905)
- mevaldyl-CoA => mevalonate (catalysed by HMGCR; PMID 28910500)
- mevaldyl => mevaldyl-CoA (PMID 23898905)
- mevaldyl + NAD(P)H => mevalonate + NAD(P)+ (catalysed by HMGCR; PMID 23898905)
- mevalonate => mevaldyl + H⁺ (PMID 23898905)
- mevalonate is linked to mevalonate
- mevalonate => mevalonate-P (catalysed by MVK; Rhea 17066; PMID 23898905)
- mevalonate-P => mevalonate-PP (catalysed by PMVK; Rhea 16342; PMID 23898905)
- mevalonate-PP => isopenthyl-PP (catalysed by MVD; Rhea 23733; PMID 23898905)
- isopenthyl-PP => dimethylallyl-PP (catalysed by IDI1, IDI2; Rhea 23285)
- isopenthyl-PP => geranyl-PP (catalysed by FDPS, GGPS1; Rhea 22409; TESTCASE: Substrate 1 out of two, which is needed for conversion, directly connected to product.)
- dimethylallyl-PP => geranyl-PP (catalysed by GGPS1, FDPS; Rhea 22409; TESTCASE: Substrate 2 out of two, which is needed for conversion, directly connected to product.)
- geranyl-PP + isopenthyl-PP => famesyl-PP (catalysed by GGPS1, FDPS; Rhea 19362; TESTCASE: Substrate 1 out of two, which is needed for conversion, connected directly to product, includes anchor to connect substrate 2-> product.)
- famesyl-PP is linked to famesyl-PP
- famesyl-PP + isopenthyl-PP => geranylgeranyl-PP (catalysed by GGPS1; Rhea 17654)
- famesyl-PP -> [protein prenylation]
- famesyl-PP => presqualene-PP (catalysed by FDFT1; Rhea 22673)
- presqualene-PP + NAD(P)H => squalene + NAD(P)+ (catalysed by FDFT1; Rhea 22233)
- presqualene-PP + NADH => squalene + NAD+ (catalysed by FDFT1)
- squalene -> [cholesterol synthesis]
- geranylgeranyl-PP -> [protein prenylation]

Members (12): FDFT1, ACAT1, HMGCL, HMGCS1, IDI1, MVK, FDPS, PMVK, MVD, GGPS1, ACAT2, HMGCR

Compounds: dimethylallyl-PP, NAD(P)H, acetoacetate, HS-CoA, Acetyl-CoA, NADH, 3-hydroxy-3-methylglutaryl-CoA, acetoacetyl-CoA, mevaldyl-CoA, mevalonate, mevalonate-P, mevalonate-PP, isopenthyl-PP, geranyl-PP, famesyl-PP, geranylgeranyl-PP, presqualene-PP, squalene, mevaldyl, NAD(P)+, H⁺, NAD+

This is the pathway: Mevalonate arm of cholesterol biosynthesis pathway
Equus caballus pathway, WikiPathways WP4190
This pathway was inferred from Homo sapiens pathway WP4190.gpml (WP4190_r142336) with a 94.0% conversion rate.
Classified as: cell; cholesterol biosynthetic pathway; mitochondria transport pathway; altered cholesterol biosynthetic pathway; obsolete metabolising cell; isoprenoid biosynthetic pathway

This pathway describes the mevalonate arm of the cholesterol biosynthesis pathway within different cellular regions.
This pathway is also known as the isoprenoid pathway or HMG-CoA reductase pathway, and is an essential metabolic pathway present in eukaryotes, archaea, and some bacteria. This pathway produces two five-carbon building blocks (isopentenyl pyrophosphate (IPP) and dimethylallyl pyrophosphate (DMAPP)), which are the precursors for various isoprenoids, a compound class containing cholesterol, vitamin K, coenzyme Q10, and all steroid hormones.

View more details on which drugs are related to these reactions at WP4189. View the broader scope of cholesterol metabolism at WP430.

Linked pathways: Mitochondrial beta-oxidation of fatty acids; cholesterol synthesis; protein prenylation
Diagram labels: Mitochondria; Cytosol; Legend; Metabolite; Protein; Pathway; Transport; Conversion; Peroxisome; Stimulation; Catalysis; Endoplasmic reticulum
Notes on components:
- dimethylallyl-PP: AKA Dimethylallyl diphosphate
- HS-CoA: Added due to information present in Rhea
- IDI1: TESTCASE: Protein 1 of two individual proteins carrying out the same conversion; same Rhea, diff. kinetic values.
- 3-hydroxy-3-methylglutaryl-CoA: Annotated with (3S) ID
- acetoacetyl-CoA: TESTCASE: Annotated with ID missing charge; according to Rhea should be CHEBI:57286
- mevaldyl-CoA: Annotated through ChemSpider API [https://www.chemspider.com/InChI.asmx], starting from SMILES: C[C@](O)(CC([O-])=O)CC(O)SCCNC(=O)CCNC(=O)[C@H](O)C(C)(C)COP([O-])(=O)OP([O-])(=O)OC[C@H]1O[C@H]([C@H](O)[C@@H]1OP([O-])([O-])=O)n1cnc2c(N)ncnc12 ; converted to InCHI and then to InCHIKey
- mevaldyl-CoA: "hemithioacetal, most likely the prominent reaction intermediate" [PMID:23898905]
- mevalonate: Annotated with (R)-mevalonate ID
- mevalonate-P: AKA (R)-5-phosphomevalonate
- mevalonate-PP: AKA (R)-5-diphosphomevalonate
- squalene: TESTCASE: correct mapping from Wikidata to ChEBI-ID (based on Rhea)
- IDI2: TESTCASE: Protein 2 of two individual proteins carrying out the same conversion; same Rhea, diff. kinetic values.
- HMGCR: Note: 1.1.1.88 is EC class relevant for bacteria, with corresponding Rhea:14833. This Protein has been annotated with the mammalian EC class 1.1.1.34, corresponding Rhea:15989.
- mevaldyl: Annotated through ChemSpider API [https://www.chemspider.com/InChI.asmx], starting from SMILES: C[C@@](O)(CC=O)CC([O-])=O ; converted to InCHI and then to InCHIKey
- mevaldyl: "aldehyde intermediate, which has never been detected experimentally" [PMID:23898905]
References:
- Mazein A et al. (2013) A comprehensive machine-readable view of the mammalian cholesterol biosynthesis pathway. Biochem Pharmacol. PMID 23583456
- Haines BE et al. (2013) The increasingly complex mechanism of HMG-CoA reductase. Acc Chem Res. PMID 23898905
- Benson HE et al. (2017) Is systems pharmacology ready to impact upon therapy development? A study on the cholesterol biosynthesis pathway. Br J Pharmacol. PMID 28910500